Lipoteichoic acid biosynthesis in Pseudolactococcus insecticola

Class: Cell wall biogenesis. Proteins placed by automatic annotation (unreviewed entries).

Member: D-alanine--[D-alanyl-carrier protein] ligase (EC 6.2.1.54). Genes: dltA (Hs20B_01560, A0A6A0B5H5)
  holo-[D-alanyl-carrier protein] + D-alanine + ATP = D-alanyl-[D-alanyl-carrier protein] + AMP + diphosphate [RHEA:55132]
Other members. Genes: dltB (Hs20B_01570, A0A6A0B349), dltC (Hs20B_01580, A0A6A0B364), dltD (Hs20B_01590, A0A6A0B5F2)
